Invadopodia formation

Organism: Danio rerio
Source: Reactome R-DRE-8941237

Inferred computationally, by protein orthology, from the curated human pathway; names of forms and residue numbers follow that pathway's proteins.

PMID: 16540652, 18337078, 24206842, 21697900, 15890982

Part of: Extracellular matrix organization

Steps:

Step 1. SH3PXD2A binds ADAM12,ADAM15,ADAM19
Equation: SH3PXD2A:PI(3,4)P2 + ADAM12,ADAM15,ADAM19 => SH3PXD2A:PI(3,4)P2:ADAM12,ADAM15,ADAM19
Compartment: plasma membrane
Where:
  SH3PXD2A:PI(3,4)P2 = complex of PI(3,4)P2, sh3pxd2a (sh3pxd2aa)
  PI(3,4)P2 = 1-phosphatidyl-1D-myo-inositol 3,4-bisphosphate
  ADAM12,ADAM15,ADAM19 = any of A0A0R4INJ8, ADAM19 (adam19b)
  SH3PXD2A:PI(3,4)P2:ADAM12,ADAM15,ADAM19 = complex of SH3PXD2A:PI(3,4)P2, ADAM12,ADAM15,ADAM19
PMID: 9687503, 18417249, 18606851, 12615925, 19596797

Participating genes (3): A0A0R4INJ8, adam19b, sh3pxd2aa